TGF-beta signaling pathway - Microtus oregoni (creeping vole)
KEGG pathway morg04350
Organism: Microtus oregoni (creeping vole) (Eukaryotes > Animals > Mammals > Rodents)
Genes are placed on KEGG's reference pathway by orthology. The organism may not use every step.
Class: Environmental Information Processing > Signal transduction

[Interactions and regulation (reference wiring, genes placed by orthology)]
- Bmp2/Bmp4/Bmp6 activates Bmpr1a/Bmpr1b/Acvr1.
- Bmpr1a/Bmpr1b/Acvr1 activates Smad1 group (Smad1, Smad9, 121444920 [SMAD5], 121453312 [SMAD5]) by phosphorylation.
- Bmpr1a/Bmpr1b/Acvr1 binds Acvr2a/121445144 [BMPR2]/121459053 [BMPR2] and the complex of Hjv + Neo1.
- Inhbb activates Bmpr1a/Bmpr1b/Acvr1.
- The complex of Fe3+ + 121464241 [TF]/121464314 [TF] activates Tfrc.
- Tfrc activates the complex of Tfr2 + Hfe.
- The complex of Tfr2 + Hfe binds Hjv.
- Fe3+ binds 121464241 [TF]/121464314 [TF].
- Neo1 binds Hjv.
- Rgma/Rgmb binds Bmpr1a/Bmpr1b/Acvr1.
- Smad1 group activates Smad4.
- Hfe binds Tfr2.
- Grem2/Grem1 inhibits Bmp2 group (Bmp2, Bmp4, Bmp5, Bmp6, Bmp7, Bmp8a, Gdf5, Gdf6, Gdf7, Amh, 121448781 [BMP8]).
- Bmp2 group activates 121445144 [BMPR2]/121459053 [BMPR2].
- Nbl1 inhibits Bmp2 group.
- Chrd inhibits Bmp2 group.
- Bmp2/Bmp4 activates Bmpr1a/Bmpr1b/Acvr1.
- Nog inhibits Bmp2 group.
- Bambi inhibits Bmpr1a/Bmpr1b/Acvr1.
- The complex of Smad4 + Smad1 group induces expression of Id1 group (Id1, Id2, Id3, Id4).
- Mapk3/Mapk1 inhibits Smad1 group and Smad2/Smad3.
- Smad2/Smad3 activates Smad4.
- Tmem53 inhibits Smad1 group.
- Lemd3 inhibits Smad1 group and Smad2/Smad3.
- Thbs1 inhibits Ltbp1.
- Ltbp1 inhibits Tgfb1/Tgfb2/Tgfb3.
- Tgfb1/Tgfb2/Tgfb3 activates Tgfbr2.
- Tgfbr2 activates Rhoa/121439342 [RHOA] and Ppp2r1b group (Ppp2r1b, Ppp2r1a, Ppp2ca, Ppp2cb).
- Ppp2r1b group activates Rps6kb2/Rps6kb1 by dephosphorylation.
- Rhoa/121439342 [RHOA] activates 121443343 [ROCK1]/121453250 [ROCK1].
- Dcn inhibits Tgfb1/Tgfb2/Tgfb3.
- Ifng indirectly activates Smad6/Smad7.
- Smad6/Smad7 inhibits Smad2/Smad3 and Smad1 group.
- Smad6/Smad7 binds Smurf2/Smurf1.
- Smurf2/Smurf1 inhibits the complex of Tgfbr2 + Tgfbr1.
- Tnf indirectly activates Smad6/Smad7.
- Bambi inhibits Tgfbr1.
- Tgfbr1 activates Smad2/Smad3 by phosphorylation.
- Zfyve9/Zfyve16 dissociates from Smad2/Smad3.
- The complex of Smad4 + Smad2/Smad3 activates the complex of Tfdp1 + E2f5/E2f4 + Rbl1.
- The complex of Tfdp1 + E2f5/E2f4 + Rbl1 represses expression of Myc.
- The complex of Skp1/121460492 [SKP1] + Cul1 + Rbx1/121444018 [RBX1] inhibits Smad2/Smad3.
- 121448069 [SKI] binds the complex of Ncor1 + Skil + Hdac1 group (Hdac1, Hdac2, 121438918 [HDAC1_2], 121443315 [HDAC1_2], 121443415 [HDAC1_2]) + Sin3a.
- The complex of 121448069 [SKI] + Ncor1 + Skil + Hdac1 group + Sin3a inhibits Smad4.
- Fmod inhibits Tgfb1/Tgfb2/Tgfb3.
- Emp3 binds Tgfbr2.
- Nrros activates Tgfb1/Tgfb2/Tgfb3 by binding.
- Tgif2 group (Tgif2, 121434791 [TGIF1], 121459096 [TGIF1], 121438214 [TGIF2]) inhibits Smad2/Smad3.
- Fst inhibits Inhba group (Inhba, Inhbb, Inhbc, Inhbe).
- Inhba group activates Acvr2a/Acvr2b.
- Inhba group inhibits Tgfb1/Tgfb2/Tgfb3 and Nodal.
- Nodal activates Acvr2a/Acvr2b.
- 121435784 [LEFTY]/121435929 [LEFTY] inhibits Tgfb1/Tgfb2/Tgfb3 and Nodal.
- Igsf1/121439834 [IGSF1] inhibits Acvr1/Acvr1b.
- Acvr1/Acvr1b activates Smad2/Smad3 by phosphorylation.
- Bambi inhibits Acvr1/Acvr1b.
- Acvr1b/Acvr1c activates Smad2/Smad3 by phosphorylation.
- The complex of Smad4 + Smad2/Smad3 induces expression of Pitx2.

[Genes]
- Skp1 (121456270): S-phase kinase-associated protein 1 [K03094]
- 121460492: S-phase kinase-associated protein 1-like [K03094]
- Tnf (121435312): tumor necrosis factor isoform X1 [K03156]
- Cul1 (121433638): cullin-1 [K03347]
- Ppp2r1b (121438281): serine/threonine-protein phosphatase 2A 65 kDa regulatory subunit A beta isoform isoform X1 [K03456]
- Ppp2r1a (121449197): serine/threonine-protein phosphatase 2A 65 kDa regulatory subunit A alpha isoform [K03456]
- 121444018: E3 ubiquitin-protein ligase RBX1 [K03868; EC 2.3.2.32]
- Rbx1 (121461000): E3 ubiquitin-protein ligase RBX1 [K03868; EC 2.3.2.32]
- Mapk3 (121458143): mitogen-activated protein kinase 3 [K04371; EC 2.7.11.24]
- Mapk1 (121464725): mitogen-activated protein kinase 1 [K04371; EC 2.7.11.24]
- Myc (121461531): myc proto-oncogene protein [K04377]
- Ppp2ca (121457153): serine/threonine-protein phosphatase 2A catalytic subunit alpha isoform [K04382; EC 3.1.3.16]
- Ppp2cb (121462294): serine/threonine-protein phosphatase 2A catalytic subunit beta isoform isoform X1 [K04382; EC 3.1.3.16]
- Tgfbr2 (121464335): TGF-beta receptor type-2 isoform X1 [K04388; EC 2.7.11.30]
- 121461086: histone acetyltransferase p300 [K04498; EC 2.3.1.48]
- Crebbp (121463856): CREB-binding protein isoform X1 [K04498; EC 2.3.1.48]
- Smad2 (121438761): mothers against decapentaplegic homolog 2 isoform X1 [K04500]
- Smad4 (121438756): mothers against decapentaplegic homolog 4 isoform X1 [K04501]
- 121439342: transforming protein RhoA-like isoform X1 [K04513]
- Rhoa (121464173): transforming protein RhoA [K04513]
- 121443343: Rho-associated protein kinase 1 [K04514; EC 2.7.11.39]
- 121453250: Rho-associated protein kinase 1 [K04514; EC 2.7.11.39]
- Ncor1 (121456049): nuclear receptor co-repressor 1 [K04650]
- Chrd (121464923): chordin [K04657]
- Nog (121456655): noggin [K04658]
- Dcn (121457009): decorin isoform X1 [K04660]
- Fst (121455996): follistatin [K04661]
- Bmp4 (121434984): bone morphogenetic protein 4 isoform X1 [K04662]
- Bmp5 (121466080): bone morphogenetic protein 5 [K04663]
- Gdf5 (121460333): growth differentiation factor 5 [K04664]
- Amh (121459910): anti-mullerian hormone [K04665]
- Nodal (121451131): nodal homolog [K04666]
- Inhba (121432625): inhibin beta A chain [K04667]
- 121435784: left-right determination factor 1 [K04668]
- 121435929: left-right determination factor 2 [K04668]
- Acvr2a (121433139): activin receptor type-2A isoform X1 [K04670; EC 2.7.11.30]
- 121445144: bone morphogenetic protein receptor type-2 isoform X1 [K04671; EC 2.7.11.30]
- 121459053: bone morphogenetic protein receptor type-2-like isoform X1 [K04671; EC 2.7.11.30]
- Bmpr1a (121455006): bone morphogenetic protein receptor type-1A isoform X1 [K04673; EC 2.7.11.30]
- Tgfbr1 (121458328): TGF-beta receptor type-1 isoform X1 [K04674; EC 2.7.11.30]
- Acvr1 (121433255): activin receptor type-1 [K04675; EC 2.7.11.30]
- Smad1 (121455828): mothers against decapentaplegic homolog 1 [K04676]
- Smad6 (121466230): mothers against decapentaplegic homolog 6 [K04677]
- Smurf2 (121436046): E3 ubiquitin-protein ligase SMURF2 [K04678; EC 2.3.2.26]
- Smurf1 (121464863): E3 ubiquitin-protein ligase SMURF1 isoform X1 [K04678; EC 2.3.2.26]
- Zfyve9 (121448100): zinc finger FYVE domain-containing protein 9 isoform X1 [K04679]
- Zfyve16 (121455766): zinc finger FYVE domain-containing protein 16 [K04679]
- Id1 (121460289): DNA-binding protein inhibitor ID-1 [K04680]
- Rbl1 (121460185): retinoblastoma-like protein 1 [K04681]
- E2f5 (121432488): transcription factor E2F5 [K04682]
- E2f4 (121447224): transcription factor E2F4 [K04682]
- Tfdp1 (121462387): transcription factor Dp-1 isoform X1 [K04683]
- 121444220: transcription factor Sp1 [K04684]
- 121459388: transcription factor Sp1-like [K04684]
- Pitx2 (121449775): pituitary homeobox 2 isoform X1 [K04686]
- Ifng (121456003): interferon gamma [K04687]
- Rps6kb2 (121454174): ribosomal protein S6 kinase beta-2 isoform X1 [K04688; EC 2.7.11.1]
- Rps6kb1 (121457121): ribosomal protein S6 kinase beta-1 isoform X1 [K04688; EC 2.7.11.1]
- 121438918: LOW QUALITY PROTEIN: histone deacetylase 1-like [K06067; EC 3.5.1.98]
- 121443315: LOW QUALITY PROTEIN: histone deacetylase 1-like [K06067; EC 3.5.1.98]
- 121443415: LOW QUALITY PROTEIN: histone deacetylase 1-like [K06067; EC 3.5.1.98]
- Hdac1 (121448269): histone deacetylase 1 [K06067; EC 3.5.1.98]
- Hdac2 (121449324): histone deacetylase 2 [K06067; EC 3.5.1.98]
- Tfrc (121461766): transferrin receptor protein 1 [K06503]
- Neo1 (121466027): neogenin isoform X1 [K06766]
- Fbn1 (121465615): fibrillin-1 [K06825]
- Rgmb (121466378): RGM domain family member B [K06847]
- Fmod (121446101): fibromodulin [K08121]
- Bambi (121440742): BMP and activin membrane-bound inhibitor [K10162]
- Sin3a (121438235): paired amphipathic helix protein Sin3a [K11644]
- Tgfb1 (121449432): transforming growth factor beta-1 proprotein [K13375]
- Tgfb2 (121435842): transforming growth factor beta-2 proprotein isoform X1 [K13376]
- Tgfb3 (121452547): transforming growth factor beta-3 proprotein isoform X1 [K13377]
- Acvr1b (121444245): activin receptor type-1B [K13567; EC 2.7.11.30]
- Acvr1c (121433253): activin receptor type-1C [K13568; EC 2.7.11.30]
- Bmpr1b (121446008): bone morphogenetic protein receptor type-1B isoform X1 [K13578; EC 2.7.11.30]
- Acvr2b (121464277): activin receptor type-2B isoform X1 [K13596; EC 2.7.11.30]
- 121464241: LOW QUALITY PROTEIN: serotransferrin-like [K14736]
- 121464314: inhibitor of carbonic anhydrase [K14736]
- Bmp6 (121433994): bone morphogenetic protein 6 [K16620]
- Bmp7 (121440877): bone morphogenetic protein 7 [K16621]
- Bmp8a (121448448): bone morphogenetic protein 8 [K16622]
- 121448781: bone morphogenetic protein 8 [K16622]
- 121444920: mothers against decapentaplegic homolog 5 [K16790]
- 121453312: mothers against decapentaplegic homolog 5 [K16790]
- Smad9 (121452848): mothers against decapentaplegic homolog 9 [K16791]
- Thbs1 (121465637): thrombospondin-1 [K16857]
- Id2 (121432379): DNA-binding protein inhibitor ID-2 [K17693]
- Id3 (121448422): DNA-binding protein inhibitor ID-3 [K17694]
- Id4 (121443271): DNA-binding protein inhibitor ID-4 [K17695]
- Skil (121452749): ski-like protein isoform X1 [K18499]
- 121434791: homeobox protein TGIF1 isoform X1 [K19383]
- 121459096: homeobox protein TGIF1 isoform X1 [K19383]
- Lemd3 (121460277): inner nuclear membrane protein Man1 [K19410]
- 121438214: homeobox protein TGIF2-like [K19553]
- Tgif2 (121460124): homeobox protein TGIF2 isoform X1 [K19553]
- Nbl1 (121448200): neuroblastoma suppressor of tumorigenicity 1 [K19558]
- Ltbp1 (121432873): latent-transforming growth factor beta-binding protein 1 isoform X1 [K19559]
- Smad7 (121438812): mothers against decapentaplegic homolog 7 [K19631]
- Gdf6 (121451267): growth differentiation factor 6 [K20012]
- Gdf7 (121438868): growth differentiation factor 7 [K20013]
- Bmp2 (121460473): bone morphogenetic protein 2 [K21283]
- Inhbb (121446115): inhibin beta B chain [K22687]
- Inhbc (121462871): inhibin beta C chain [K22688]
- Inhbe (121455747): inhibin beta E chain [K22689]
- Rgma (121450664): repulsive guidance molecule A [K23096]
- Hjv (121437947): hemojuvelin [K23100]
- Grem2 (121441980): gremlin [K23318]
- Grem1 (121465452): gremlin [K23318]
- 121466073: thrombospondin type-1 domain-containing protein 4 isoform X1 [K23377]
- Smad3 (121466030): mothers against decapentaplegic homolog 3 isoform X1 [K23605]
- Tfr2 (121446079): transferrin receptor protein 2 [K23910]
- 121439834: immunoglobulin superfamily member 1 [K26168]
- Igsf1 (121441675): immunoglobulin superfamily member 1 [K26168]
- Emp3 (121452661): epithelial membrane protein 3 [K26257]
- Nrros (121461662): transforming growth factor beta activator LRRC33 [K26317]
- 121448069: ski oncogene isoform X1 [K26503]
- Hfe (121434115): hereditary hemochromatosis protein [K26535]
- Tmem53 (121448598): transmembrane protein 53 [K28359]
